EMBL GEMs Sediminibacillus albus CGMCC 1 6502, a genome-scale metabolic model of Sediminibacillus albus CGMCC 1 6502: subsystems with one or two reactions
The model file names no subsystems; reactions are grouped by the subsystem or pathway that their identifiers have in BiGG, VMH, KEGG or MetaCyc, so a group may be only a fragment of its pathway.

1. R Propane 1 2 diol dehydratase
   (R)-Propane-1,2-diol => H2O + Propanal  (cytosol)
2. Methylmalonate-semialdehyde dehydrogenase (propanol), EC 1.2.1.87
   CoA + NAD+ + Propanal <=> H+ + NADH + Propanoyl-CoA  (cytosol)
Subsystem: 1 2 Propanediol Catabolism

1. 2 succinyl 6 hydroxy 2 4 cyclohexadiene 1 carboxylate synthase, EC 2.2.1.9, 2.5.1.64, 4.1.1.71
   2-Oxoglutarate + H+ + Isochorismate => 2-Succinyl-6-hydroxy-2,4-cyclohexadiene-1-carboxylate + CO2 + Pyruvate  (cytosol)
   Genes: WP_093213408.1
Subsystem: Ubiquinone and other terpenoid-quinone biosynthesis

1. 4-Aminobutyraldehyde:NAD+ oxidoreductase, EC 1.2.1.3
   4-Aminobutanal + H2O + NADP+ => 4-Aminobutanoate + 2 H+ + NADPH  (cytosol)
   Genes: WP_093212897.1
Subsystem: Urea cycle and metabolism of amino groups

1. [acyl-carrier-protein] phosphodiesterase, EC 3.1.4.14
   Acyl carrier protein + H2O => Apoprotein + H+ + Pantetheine 4'-phosphate  (cytosol)
   Genes: WP_093216657.1
Subsystem: Vitamins & Cofactor Biosynthesis

1. Acyl Carrier Protein Synthase, EC 3.6.1.-
   CoA + H2O => 2 H+ + Pantetheine 4'-phosphate + Adenosine 3',5'-bisphosphate  (cytosol)
   Genes: WP_093211441.1
2. Phosphopantothenate-cysteine ligase, EC 6.3.2.5
   D-4'-Phosphopantothenate + CTP + L-Cysteine => N-((R)-4-Phosphopantothenoyl)-L-cysteine + CDP + H+ + Phosphate  (cytosol)
   Genes: WP_093210843.1
Subsystem: Vitamins and Cofactor Biosynthesis

1. Acetyl-CoA synthase (propionate), EC 6.2.1.17
   ATP + CoA + Propionate (n-C3:0) => AMP + Propanoyl-CoA + Diphosphate  (cytosol)
   Genes: WP_093210510.1 or WP_093214603.1
2. Propionyl-CoA carboxylase, EC 6.4.1.3
   ATP + Bicarbonate + Propanoyl-CoA => ADP + H+ + (S)-Methylmalonyl-CoA + Phosphate  (cytosol)
   Genes: WP_093210255.1 or WP_093210512.1 or (WP_093210255.1 and WP_093210518.1)
Subsystem: Propanoate metabolism

1. Acetoin dehydrogenase
   CoA + NAD+ + R Acetoin => Acetaldehyde + Acetyl-CoA + H+ + NADH  (cytosol)
   Genes: WP_093216253.1 and WP_093216255.1 and WP_093216258.1
Subsystem: Alternate Carbon, Butanediol Metabolism

1. Acylphosphatase (2), EC 3.6.1.7
   Acetyl phosphate + H2O => Acetate + H+ + Phosphate  (cytosol)
   Genes: WP_093210440.1
Subsystem: Pyruvate Met

1. Adenylate kinase (d form)
   DAMP + DATP <=> 2 DADP  (cytosol)
   Genes: WP_093217249.1
2. Sulfate adenylyltransferase, EC 2.7.7.4
   ATP + H+ + Sulfate => Adenosine 5'-phosphosulfate + Diphosphate  (cytosol)
   Genes: WP_093211829.1
Subsystem: Nucleotides

1. Phosphoribosylaminoimidazole carboxylase  ATP dependent
   5-amino-1-(5-phospho-D-ribosyl)imidazole + ATP + CO2 + H2O => 5-amino-1-(5-phospho-D-ribosyl)imidazole-4-carboxylate + ADP + 2 H+ + Phosphate  (cytosol)
   Genes: WP_093215700.1 and WP_093215702.1
Subsystem: Purine metabolism (De novo)

1. Pyruvate dehydrogenase (dihydrolipoamide dehydrogenase) reversible, EC 1.8.1.4
   NAD+ + Dihydrolipoamide => H+ + NADH + Lipoamide  (cytosol)
   Genes: WP_093211029.1 or WP_093216332.1
2. Oxoglutarate dehydrogenase (lipoamide), EC 1.2.4.2
   2-Oxoglutarate + H+ + Lipoamide <=> CO2 + S Succinyldihydrolipoamide  (cytosol)
Subsystem: TCA cycle

1. D-alanine transaminase, EC 2.6.1.21
   2-Oxoglutarate + D-Alanine <=> D-Glutamate + Pyruvate  (cytosol)
   Genes: WP_093216532.1
Subsystem: Stickland Reaction

1. Aldehyde dehydrogenase  formaldehyde  NAD, EC 1.2.1.46
   Formaldehyde + H2O + NAD+ => Formate + 2 H+ + NADH  (cytosol)
   Genes: WP_093215747.1
Subsystem: Redox Metabolism

1. Amylose hydrolysis by alpha-1,4-amylase
   199 H2O + Amylose (n=300 repeat units, alpha-1,4-glc) => 100 D-Glucose + 100 Maltose  (extracellular space)
   Genes: WP_093212048.1
Subsystem: Starch metabolism

1. Anthranilate synthase 2, EC 4.1.3.27
   Chorismate + Ammonium => Anthranilate + H+ + H2O + Pyruvate  (cytosol)
   Genes: WP_093214035.1 and WP_093214037.1
Subsystem: Phenylalanine, tyrosine and tryptophan biosynthesis

1. Betaine-aldehyde dehydrogenase, EC 1.2.1.8
   Betaine aldehyde + H2O + NAD+ => Glycine betaine + 2 H+ + NADH  (cytosol)
   Genes: WP_093215754.1
2. Glycine-cleavage complex, EC 1.4.4.2
   Glycine + H+ + Lipoylprotein => CO2 + S Aminomethyldihydrolipoylprotein  (cytosol)
   Genes: WP_093217082.1 and WP_093217085.1
Subsystem: Glycine, serine and threonine metabolism

1. Betaine-aldehyde dehydrogenase, EC 1.2.1.8
   Betaine aldehyde + H2O + NADP+ => Glycine betaine + 2 H+ + NADPH  (cytosol)
   Genes: WP_093215754.1
2. CHOLINE-SULFATASE-RXN, EC 3.1.6.6
   H2O + Choline sulfate => Choline + H+ + Sulfate  (cytosol)
   Genes: WP_093217037.1
Subsystem: Alternate Carbon and Nitrogen source, Amines and Polyamines Metabolism

1. Choline dehydrogenase, EC 1.1.1.1
   Choline + NAD+ => Betaine aldehyde + H+ + NADH  (cytosol)
   Genes: WP_093215752.1
2. D amino acid oxidase, EC 1.4.3.3
   D-Alanine + H2O + O2 => Hydrogen peroxide + Ammonium + Pyruvate  (cytosol)
   Genes: WP_093210451.1
Subsystem: Other Amino Acid Metabolism

1. 2-dehydro-3-deoxy-D-gluconate transport via proton symport, reversible
   2-Dehydro-3-deoxy-D-gluconate [extracellular space] + H+ [extracellular space] <=> 2-Dehydro-3-deoxy-D-gluconate [cytosol] + H+ [cytosol]
   Genes: WP_093213542.1
2. D sorbitol transport in via proton symport
   H+ [extracellular space] + D-Sorbitol [extracellular space] => H+ [cytosol] + D-Sorbitol [cytosol]
Subsystem: Secondary transporters

1. Dihydroneopterin aldolase
   Dihydroneopterin => Glycolaldehyde + 2 Amino 4 hydroxy 6 hydroxymethyl 7 8 dihydropteridine  (cytosol)
   Genes: WP_093217522.1
2. Dihydropteroate synthase
   4-Aminobenzoate + 2 Amino 4 hydroxy 6 hydroxymethyl 7 8 dihydropteridine => Dihydropteroate + H2O  (cytosol)
   Genes: WP_093217545.1
Subsystem: Folate biosynthesis

1. GTP cyclohydrolase II
   GTP + 3 H2O => Formate + 2 H+ + Diphosphate + 2 5 Diamino 6 hydroxy 4 5 phosphoribosylamino pyrimidine  (cytosol)
   Genes: WP_093215119.1
2. Diaminohydroxyphosphoribosylaminopyrimidine deaminase
   H+ + H2O + 2 5 Diamino 6 hydroxy 4 5 phosphoribosylamino pyrimidine => 5-Amino-6-(5'-phosphoribosylamino)uracil + Ammonium  (cytosol)
   Genes: WP_093215114.1
Subsystem: Riboflavin metabolism

1. Decaprenyl synthase, EC 2.5.1.91
   Farnesyl diphosphate + 7 Isopentenyl diphosphate => 7 Diphosphate + All trans Decaprenyl diphosphate  (cytosol)
2. Undecaprenyl-diphosphate synthase
   Isopentenyl diphosphate + All trans Decaprenyl diphosphate => Diphosphate + Undecaprenyl diphosphate  (cytosol)
   Genes: WP_093210686.1
Subsystem: Polyprenyl Metabolism

1. Fatty acid oxidation (n-C16:0)
   ATP + 8 CoA + 7 FAD + 7 H2O + Hexadecanoate (n-C16:0) + 7 NAD+ => 8 Acetyl-CoA + AMP + 7 FADH2 + 7 H+ + 7 NADH + Diphosphate  (cytosol)
2. FAS200
   3 H+ + Malonyl-CoA + 2 NADPH + Octadecanoate (n-C18:0) => CO2 + CoA + H2O + 2 NADP+ + Arachidic acid  (cytosol)
Subsystem: Fatty Acid Metabolism

1. Fatty acid biosynthesis (n-C20:0)
   3 H+ + Malonyl-[acyl-carrier protein] + 2 NADPH + Octadecanoyl-ACP (n-C18:0ACP) => Acyl carrier protein + CO2 + H2O + 2 NADP+ + Eicosanoyl-ACP (n-C20:0)  (cytosol)
Subsystem: Fatty acid synthesis

1. Quinon:iron(III) oxidoreductase
   2 Fe3+ [extracellular space] + Ubiquinol [cytosol] => 2 Fe2+ [extracellular space] + 2 H+ [extracellular space] + Ubiquinone [cytosol]
2. Ferredoxin NADPH linked hydrogenase
   2 H2 + NADP+ + Ferredoxin (oxidized form 4:2) <=> 3 H+ + NADPH + Ferredoxin (reduced form 4:2)  (cytosol)
Subsystem: Energy Metabolism

1. Glycine cleavage complex, EC 2.1.2.10
   5,6,7,8-Tetrahydrofolate + S Aminomethyldihydrolipoylprotein => 5,10-Methylenetetrahydrofolate + Ammonium + Dihydrolipolprotein  (cytosol)
   Genes: WP_093217080.1 or (WP_093213308.1 and WP_093217080.1)
Subsystem: One carbon pool by folate

1. Glycogen hydrolysis by samylases
   1124 H2O + Glycogen (n=1500 repeat units) (glc alpha 1,4/6 glc) => 750 D-Glucose + 375 Maltose  (extracellular space)
   Genes: WP_093212048.1
Subsystem: Glycogen Metabolism

1. Glutathione peridoxase, EC 1.11.1.9
   2 Reduced glutathione + Hydrogen peroxide => Oxidized glutathione + 2 H2O  (cytosol)
   Genes: WP_093215134.1
Subsystem: Glutathione metabolism

1. Hydroxymethylglutaryl-CoA lyase, EC 4.1.3.4
   Hydroxymethylglutaryl CoA => Acetoacetate + Acetyl-CoA  (cytosol)
   Genes: WP_093210516.1
Subsystem: Terpenoid backbone biosynthesis

1. HSDx, EC 1.1.1.3
   L-Homoserine + NAD+ <=> L-Aspartate 4-semialdehyde + H+ + NADH  (cytosol)
   Genes: WP_093213172.1
Subsystem: Glycine, serine, alanine, and threonine metabolism

1. Isobutyryl-CoA mutase, EC 5.4.99.13
   Butanoyl-CoA <=> Isobutyryl-CoA  (cytosol)
   Genes: WP_093210253.1 and WP_093210254.1
2. Inositol 2-dehydrogenase, EC 1.1.1.18
   Myo-Inositol + NAD+ => H+ + NADH + 2-Inosose  (cytosol)
   Genes: WP_093211429.1 or WP_093212593.1 or WP_093212742.1
Subsystem: Central Metabolism

1. Potassium transport out via proton antiport
   Potassium [cytosol] + H+ [extracellular space] => H+ [cytosol] + Potassium [extracellular space]
   Genes: WP_093210558.1 or WP_093216826.1 or WP_093216829.1 or WP_093216834.1 or WP_093216835.1 or WP_093216838.1
Subsystem: Channel-type facilitator

1. Myo Inositol 1 phosphate synthase, EC 5.5.1.4
   D-Glucose 6-phosphate => 1D-myo-Inositol 1-phosphate  (cytosol)
Subsystem: Inositol phosphate metabolism

1. Nucleoside-triphosphatase (ATP), EC 3.6.4.9
   ATP + H2O => ADP + H+ + Phosphate  (cytosol)
   Genes: WP_093210831.1 or WP_093216897.1 or WP_093217512.1
2. ATP maintenance requirement, EC 3.6.1.15, 3.6.1.3, 3.6.1.5
   ATP + H2O => ADP + H+ + Phosphate  (cytosol)
   Genes: none (spontaneous)
Subsystem: Biomass and maintenance functions

1. Oxalate decarboxylase, EC 4.1.1.2
   H+ + Oxalate => CO2 + Formate  (cytosol)
   Genes: WP_093212721.1
Subsystem: Photorespiration/Glyoxylate Degredation

1. Phenylacetic acid transport via outer membrane porin
   Phenylacetic acid [extracellular space] <=> Phenylacetic acid [periplasm]
   Genes: WP_093214119.1
Subsystem: Aromatic Acid Breakdown

1. Pyridoxine oxidase, EC 1.4.3.5
   O2 + Pyridoxine => Hydrogen peroxide + Pyridoxal  (cytosol)
Subsystem: Vitamin B6 metabolism

1. Raffinose hydrolase, EC 3.2.1.26
   H2O + Raffinose => D-Fructose + Melibiose  (periplasm)
Subsystem: Alternate Carbon source

1. RBK Dr, EC 2.7.1.16, 2.7.1.47
   ATP + D-Ribulose => ADP + H+ + D-Ribulose 5-phosphate  (cytosol)
   Genes: WP_093212782.1
Subsystem: Pentose and glucuronate interconversions

1. D-sorbitol transport via PEP:Pyr PTS
   Phosphoenolpyruvate [cytosol] + D-Sorbitol [extracellular space] => Pyruvate [cytosol] + D-Sorbitol 6-phosphate [cytosol]
Subsystem: PEP-dependent transporter

1. Serine-pyruvate aminotransferase, EC 2.6.1.51
   Pyruvate + L-Serine <=> L-Alanine + Hydroxypyruvate  (cytosol)
   Genes: WP_093214484.1
Subsystem: Alanine, aspartate and glutamate metabolism

1. Succinate transport via ABC system
   ATP [cytosol] + H2O [cytosol] + Succinate [extracellular space] => ADP [cytosol] + H+ [cytosol] + Phosphate [cytosol] + Succinate [cytosol]
   Genes: WP_093211106.1
Subsystem: SUCC transport

1. Hydrogen peroxide reductase (thioredoxin), EC 1.11.1.16
   Hydrogen peroxide + Reduced thioredoxin => 2 H2O + Oxidized thioredoxin  (cytosol)
   Genes: WP_093211056.1 and WP_093215196.1
Subsystem: Cofactor and Prosthetic Group Metabolism

1. Thiaminase, EC 3.5.99.2
   H2O + Thiamin => 4-Amino-5-hydroxymethyl-2-methylpyrimidine + 4-Methyl-5-(2-hydroxyethyl)-thiazole + H+  (cytosol)
   Genes: WP_093212537.1
Subsystem: Thiamine metabolism

1. Tryptophan transaminase, EC 2.6.1.27
   2-Oxoglutarate + L-Tryptophan <=> L-Glutamate + Indolepyruvate  (cytosol)
   Genes: WP_093212950.1
Subsystem: Tryptophan metabolism

1. UDP-N-acetyl-D-glucosamine 2-epimerase (Hydrolysis), EC 5.1.3.7
   H2O + UDP-N-acetyl-D-glucosamine => N-Acetyl-D-mannosamine + H+ + UDP  (cytosol)
   Genes: WP_093212413.1 or WP_093213697.1
Subsystem: Aminosugar metabolism

1. Xylanase (endo-acting) (extracellular)
   H2O + Xylan (12 backbone units, 3 glcur side chain) => Xylan (4 backbone units, 1 glcur side chain) + Xylan (8 backbone units, 2 glcur side chain)  (extracellular space)
   Genes: WP_093211354.1
2. Xylanase (endo-acting) (extracellular)
   H2O + Xylan (8 backbone units, 2 glcur side chain) => 2 Xylan (4 backbone units, 1 glcur side chain)  (extracellular space)
   Genes: WP_093211354.1
Subsystem: Xylan Metabolism